Bacterial cellulose biosynthesis in Aliidongia dinghuensis

Class: Glycan metabolism. Proteins placed by automatic annotation (unreviewed entries).

Other members. Genes: GCM10011611_27390 (A0A8J2YTW1)
